# Chlorocyclohexane and chlorobenzene degradation - Marinovum algicola
KEGG pathway malg00361
Organism: Marinovum algicola (Prokaryotes > Bacteria > Alphaproteobacteria > Marinovum)
Derived from the reference map by orthology, which does not show that the pathway is active here.
Class: Metabolism > Xenobiotics biodegradation and metabolism

Reactions:
Benzene-1,2,4-triol => 2-Maleylacetate. Benzene-1,2,4-triol + Oxygen <=> 2-Maleylacetate (R03891, EC 1.13.11.37). Catalysed by hydroxyquinol 1,2-dioxygenase: MALG_01196.
2,5-Dichloro-carboxymethylenebut-2-en-4-olide => 2,5-Dichloro-4-oxohex-2-enedioate. 2,5-Dichloro-carboxymethylenebut-2-en-4-olide + H2O <=> 2,5-Dichloro-4-oxohex-2-enedioate (R06835, EC 3.1.1.45). Catalysed by carboxymethylenebutenolidase: MALG_02501.
Chloroacetic acid => Glycolate. Chloroacetic acid + H2O <=> Glycolate + Hydrochloric acid (R05287, EC 3.8.1.2). Catalysed by 2-haloacid dehalogenase: MALG_00606, MALG_00342.
cis-2-Chloro-4-carboxymethylenebut-2-en-1,4-olide => 2-Chloromaleylacetate. cis-2-Chloro-4-carboxymethylenebut-2-en-1,4-olide + H2O <=> 2-Chloromaleylacetate (R05511, EC 3.1.1.45). Catalysed by carboxymethylenebutenolidase: MALG_02501.
trans-4-Carboxymethylenebut-2-en-4-olide => 2-Maleylacetate. trans-4-Carboxymethylenebut-2-en-4-olide + H2O <=> 2-Maleylacetate (R06838, EC 3.1.1.45). Catalysed by carboxymethylenebutenolidase: MALG_02501.
cis-4-Carboxymethylenebut-2-en-4-olide => 2-Maleylacetate. cis-4-Carboxymethylenebut-2-en-4-olide + H2O <=> 2-Maleylacetate (R03893, EC 3.1.1.45). Catalysed by carboxymethylenebutenolidase: MALG_02501.
Protoanemonin => cis-Acetylacrylate. Protoanemonin + H2O <=> cis-Acetylacrylate (R05510, EC 3.1.1.45). Catalysed by carboxymethylenebutenolidase: MALG_02501.
2,3,5-Trichlorodienelactone => 2,3,5-Trichloromaleylacetate. 2,3,5-Trichlorodienelactone + H2O <=> 2,3,5-Trichloromaleylacetate (R09136, EC 3.1.1.45). Catalysed by carboxymethylenebutenolidase: MALG_02501.
